A KEGG organism pathway
Organism: Sulfuriroseicoccus oceanibius (Prokaryotes > Bacteria > Verrucomicrobiota > Sulfuriroseicoccus)
Projected from a reference pathway through KEGG orthologs, so not all of it need apply to this organism.

Reaction sequence 1 (genes listed for only part of it)
(1) Geranylgeranyl diphosphate => Prephytoene diphosphate. 2 Geranylgeranyl diphosphate <=> Diphosphate + Prephytoene diphosphate (R02065, EC 2.5.1.32). Catalysed by 15-cis-phytoene synthase: G3M56_008925.
(2) Prephytoene diphosphate => 15-cis-Phytoene. Prephytoene diphosphate <=> Diphosphate + 15-cis-Phytoene (R04218, EC 2.5.1.32). Catalysed by 15-cis-phytoene synthase: G3M56_008925.
(3) 15-cis-Phytoene => 15,9'-dicis-Phytofluene. Reaction R09653. No gene is listed for this step.
(4) 15,9'-dicis-Phytofluene => 9,15,9'-tricis-zeta-Carotene. Reaction R09654. No gene is listed for this step.
(5) 9,15,9'-tricis-zeta-Carotene => 9,9'-dicis-zeta-Carotene. Reaction R09655. No gene is listed for this step.
(6) 9,9'-dicis-zeta-Carotene => 7,9,9'-tricis-Neurosporene. Reaction R09656. No gene is listed for this step.
(7) 7,9,9'-tricis-Neurosporene => 7,9,7',9'-tetracis-Lycopene. Reaction R09658. No gene is listed for this step.
(8) 7,9,7',9'-tetracis-Lycopene => Lycopene. Reaction R07512. No gene is listed for this step.
(9) From the product of step 2: 15-cis-Phytoene => all-trans-Phytofluene. 15-cis-Phytoene + Acceptor <=> all-trans-Phytofluene + Reduced acceptor (R09692, EC 1.3.99.28, 1.3.99.29, 1.3.99.31). Catalysed by phytoene desaturase: crtI (G3M56_005545).
(10) all-trans-Phytofluene => all-trans-zeta-Carotene. all-trans-Phytofluene + Acceptor <=> all-trans-zeta-Carotene + Reduced acceptor (R04787, EC 1.3.99.28, 1.3.99.29, 1.3.99.31). Catalysed by phytoene desaturase: crtI.
(11) all-trans-zeta-Carotene => all-trans-Neurosporene. all-trans-zeta-Carotene + Reduced acceptor + Oxygen <=> all-trans-Neurosporene + 2 H2O + Acceptor (R04798, EC 1.3.99.26, 1.3.99.28, 1.3.99.31). Catalysed by phytoene desaturase: crtI.
(12) all-trans-Neurosporene => Lycopene. all-trans-Neurosporene + Reduced acceptor + Oxygen <=> Lycopene + Acceptor + 2 H2O (R04800, EC 1.3.99.26, 1.3.99.31). Catalysed by phytoene desaturase: crtI.

Further reactions
  4,4'-Diaponeurosporen-4-al => 4,4'-Diaponeurosporenic acid. 4,4'-Diaponeurosporen-4-al + Reduced acceptor + Oxygen <=> 4,4'-Diaponeurosporenic acid + Acceptor + H2O (R09728, EC 1.2.99.-). Catalysed by diapolycopene oxygenase: crtI (G3M56_005565).
  4,4'-Diaponeurosporenic acid <=> Glucosyl-4,4'-diaponeurosporenoate (R07655, EC 2.4.1.-). Catalysed by 4,4'-diaponeurosporenoate glycosyltransferase: G3M56_005570.
  Glucosyl-4,4'-diaponeurosporenoate <=> Staphyloxanthin (R07656, EC 2.3.1.-). Catalysed by glycosyl-4,4'-diaponeurosporenoate acyltransferase: G3M56_005575.
  Prephytoene diphosphate => 15-cis-Phytoene. Prephytoene diphosphate <=> all-trans-Phytoene + Diphosphate (R07270, EC 2.5.1.32). Catalysed by 15-cis-phytoene synthase: G3M56_008925.
  4,4'-Diaponeurosporene => 4,4'-Diaponeurosporenic acid. 4,4'-Diaponeurosporene + 3 Reduced acceptor + 3 Oxygen <=> 4,4'-Diaponeurosporenic acid + 3 Acceptor + 4 H2O (R07654). Catalysed by diapolycopene oxygenase: crtI.
  4,4'-Diapolycopene => 4,4'-Diapolycopenedial. 4,4'-Diapolycopene + 4 Reduced acceptor + 4 Oxygen <=> 4,4'-Diapolycopenedial + 4 Acceptor + 6 H2O (R09671, EC 1.14.99.44). Catalysed by diapolycopene oxygenase: crtI.

This pathway is Carotenoid biosynthesis - Sulfuriroseicoccus oceanibius.
KEGG pathway soa00906
Class: Metabolism > Metabolism of terpenoids and polyketides

Modules complete in this genome
  Lycopene biosynthesis, geranylgeranyl-PP => lycopene (M00097)
